One subsystem of 16bestgem Ectocarpus fasciculatus MALE, a genome-scale metabolic model of Ectocarpus fasciculatus: 3 reactions and 6 genes.

1. 2-(3-amino-3-carboxypropyl)histidine synthase
   S-adenosyl-L-methionine + an L-histidine-[translation elongation factor 2] -> a 2-[(3S)-3-amino-3-carboxypropyl]-L-histidine-[translation elongation factor 2] + S-methyl-5'-thioadenosine + H+  (cytosol)
   Genes: (E_fasciculatus_M_contig1_55_1) or (E_fasciculatus_M_contig16_4428_1) or (E_fasciculatus_M_contig18_5405_1) or (E_fasciculatus_M_contig145_3612_1)

2. diphthine synthase
   3 S-adenosyl-L-methionine + a 2-[(3S)-3-amino-3-carboxypropyl]-L-histidine-[translation elongation factor 2] -> a diphthine-[translation elongation factor 2] + 3 S-adenosyl-L-homocysteine + 3 H+  (cytosol)
   Genes: E_fasciculatus_M_contig118_1896_1

3. diphthamide synthase
   a diphthine-[translation elongation factor 2] + ammonium + ATP -> H+ + a diphthamide-[translation elongation factor 2] + AMP + diphosphate  (cytosol)
   Genes: E_fasciculatus_M_contig65_16037_1

Subsystem: diphthamide biosynthesis I (archaea)